Transport, extracellular in Streptomyces griseoaurantiacus M045
Subsystem of EMBL GEMs Streptomyces griseoaurantiacus M045, a genome-scale metabolic model of Streptomyces griseoaurantiacus M045. It holds 36 reactions and 26 genes.
The model file names no subsystems; reactions are grouped by the subsystem or pathway that their identifiers have in BiGG, VMH, KEGG or MetaCyc, so a group may be only a fragment of its pathway.

1. 4 aminobutyrate reversible transport in via proton symport (ABUTt2r)
   4-Aminobutanoate [extracellular space] + H+ [extracellular space] <=> 4-Aminobutanoate [cytosol] + H+ [cytosol]
   Genes: WP_006137328.1

2. Acetaldehyde reversible transport (ACALDt)
   Acetaldehyde [extracellular space] <=> Acetaldehyde [cytosol]
   Genes: none (spontaneous)

3. 2 oxoglutarate reversible transport via symport (AKGt2r)
   2-Oxoglutarate [extracellular space] + H+ [extracellular space] <=> 2-Oxoglutarate [cytosol] + H+ [cytosol]
   Genes: WP_006137149.1

4. D arabinose reversible transport (ARAB_Dt)
   D Arabinose [extracellular space] <=> D Arabinose [cytosol]

5. L arganine reversible transport via proton symport (ARGt2r)
   L-Arginine [extracellular space] + H+ [extracellular space] => L-Arginine [cytosol] + H+ [cytosol]
   Genes: WP_006142789.1

6. ARGtiDF (ARGt5r)
   L-Arginine [extracellular space] <=> L-Arginine [cytosol]
   Genes: OHB09_RS25615

7. Benzoate transport (diffusion) (BZt)
   Benzoate [extracellular space] <=> Benzoate [cytosol]
   Genes: none (spontaneous)

8. CAATPS
   ATP [cytosol] + 2 Calcium [cytosol] + H2O [cytosol] => ADP [cytosol] + Phosphate [cytosol] + 2 Calcium [extracellular space] + H+ [extracellular space]
   Genes: WP_006137525.1

9. Choline transport via proton symport (CHLt2)
   Choline [extracellular space] + H+ [extracellular space] <=> Choline [cytosol] + H+ [cytosol]

10. CO2 transporter via diffusion (CO2t)
   CO2 [extracellular space] <=> CO2 [cytosol]
   Genes: none (spontaneous)

11. Deoxyribose transport via ABC system (DRIBabc)
   ATP [cytosol] + H2O [cytosol] + Deoxyribose [extracellular space] => ADP [cytosol] + H+ [cytosol] + Phosphate [cytosol] + Deoxyribose [cytosol]
   Genes: WP_006139320.1 and WP_006140571.1 and WP_006140573.1

12. Ethanolamine transport via diffusion  extracellular (ETHAt)
   Ethanolamine [extracellular space] <=> Ethanolamine [cytosol]

13. Formate transport via diffusion (FORt)
   Formate [extracellular space] <=> Formate [cytosol]
   Genes: OHB09_RS18015

14. Glyceraldehyde facilitated diffusion (GLYALDt)
   D-Glyceraldehyde [extracellular space] <=> D-Glyceraldehyde [cytosol]
   Genes: OHB09_RS29360 or WP_006140357.1 or OHB09_RS06415

15. Glycerol transport via channel (GLYCt)
   Glycerol [cytosol] <=> Glycerol [extracellular space]
   Genes: OHB09_RS29360 or WP_006140357.1 or OHB09_RS06415

16. Glycine reversible transport via proton symport (GLYt2r)
   Glycine [extracellular space] + H+ [extracellular space] <=> Glycine [cytosol] + H+ [cytosol]
   Genes: OHB09_RS12040

17. Guanine reversible transport via proton symport (GUAt2r)
   Guanine [extracellular space] + H+ [extracellular space] => Guanine [cytosol] + H+ [cytosol]
   Genes: WP_006144031.1

18. H2O transport via diffusion (H2Ot)
   H2O [extracellular space] <=> H2O [cytosol]
   Genes: none (spontaneous)

19. H2St
   Hydrogen sulfide [extracellular space] <=> Hydrogen sulfide [cytosol]
   Genes: none (spontaneous)

20. Hypoxanthine reversible transport via proton symport (HXANt2r)
   H+ [extracellular space] + Hypoxanthine [extracellular space] => H+ [cytosol] + Hypoxanthine [cytosol]
   Genes: WP_006144031.1

21. Potassium reversible transport  via proton symport (Kt2r)
   H+ [extracellular space] + Potassium [extracellular space] => H+ [cytosol] + Potassium [cytosol]
   Genes: WP_040897050.1

22. L lactate reversible transport via proton symport (L_LACt2r)
   H+ [extracellular space] + L-Lactate [extracellular space] <=> H+ [cytosol] + L-Lactate [cytosol]
   Genes: WP_006141516.1

23. LYStiDF (LYSt5r)
   L-Lysine [extracellular space] <=> L-Lysine [cytosol]
   Genes: OHB09_RS25615

24. Sodium proton antiporter  HNA is 11 (NAt3_1)
   Sodium [cytosol] + H+ [extracellular space] => H+ [cytosol] + Sodium [extracellular space]
   Genes: WP_006142328.1

25. Ammonia reversible transport (NH4t)
   Ammonium [extracellular space] <=> Ammonium [cytosol]
   Genes: WP_006139571.1 (can also be spontaneous)

26. NMN permease (NMNP)
   NMN [extracellular space] => NMN [cytosol]
   Genes: WP_006141550.1

27. O2 transport  diffusion (O2t)
   O2 [extracellular space] <=> O2 [cytosol]
   Genes: none (spontaneous)

28. Ornithine transport via diffusion (ORNt)
   Ornithine [extracellular space] <=> Ornithine [cytosol]
   Genes: OHB09_RS25615

29. Phosphate reversible transport via symport (PIt2r)
   H+ [extracellular space] + Phosphate [extracellular space] <=> H+ [cytosol] + Phosphate [cytosol]
   Genes: WP_006139154.1

30. Pantothenate reversible transport via proton symport (PNTOt2)
   H+ [extracellular space] + (R)-Pantothenate [extracellular space] <=> H+ [cytosol] + (R)-Pantothenate [cytosol]
   Genes: WP_006142620.1

31. L proline reversible transport via proton symport (PROt2r)
   H+ [extracellular space] + L-Proline [extracellular space] <=> H+ [cytosol] + L-Proline [cytosol]
   Genes: WP_006137135.1 or OHB09_RS12040 or WP_006142311.1 or WP_086010899.1

32. Na+/Proline-L symporter (PROt4)
   Sodium [extracellular space] + L-Proline [extracellular space] => Sodium [cytosol] + L-Proline [cytosol]
   Genes: WP_006137135.1

33. Pyruvate transport in via proton symport (PYRt2)
   H+ [extracellular space] + Pyruvate [extracellular space] <=> H+ [cytosol] + Pyruvate [cytosol]
   Genes: WP_006141516.1

34. Spermidine transport out via proton antiport (SPMDt3)
   Spermidine [cytosol] + H+ [extracellular space] => H+ [cytosol] + Spermidine [extracellular space]
   Genes: WP_006137101.1

35. Succinate transport via proton symport (SUCCt2r)
   H+ [extracellular space] + Succinate [extracellular space] <=> H+ [cytosol] + Succinate [cytosol]
   Genes: WP_006142522.1

36. Urea transport via facilitate diffusion (UREAt)
   Urea [extracellular space] <=> Urea [cytosol]
   Genes: OHB09_RS29360 or WP_006140357.1 or OHB09_RS06415